Organism: Olea europaea
Source: MapMan bin assignment (PLAZA 5.0)

Contact site protein (10):
Oeu000019.1, Oeu011909.1, Oeu017024.1, Oeu017033.2, Oeu017212.1, Oeu019595.1, Oeu032093.1, Oeu051922.1, Oeu052166.1, Oeu062971.1

MapMan bin: Cytoskeleton organisation > endoplasmic reticulum-cytoskeleton-plasma membrane interface
Identifier: 20.7
Parent bin: Cytoskeleton organisation
Child terms with annotated genes: Cytoskeleton organisation > endoplasmic reticulum-cytoskeleton-plasma membrane interface > contact site protein (VAP27) (10)
